# Chloroalkane and chloroalkene degradation - Paludisphaera borealis
KEGG pathway pbor00625
Organism: Paludisphaera borealis (Prokaryotes > Bacteria > Planctomycetota > Paludisphaera)
Projected from a reference pathway through KEGG orthologs, so not all of it need apply to this organism.
Class: Metabolism > Xenobiotics biodegradation and metabolism

Reactions:
- Formaldehyde => Formate. Formaldehyde + NAD+ + H2O <=> Formate + NADH + H+ (R00604, EC 1.2.1.46). Catalysed by glutathione-independent formaldehyde dehydrogenase: fdm (BSF38_05039).
- Chloroacetaldehyde => Chloroacetic acid. Chloroacetaldehyde + NAD+ + H2O <=> Chloroacetic acid + NADH + H+ (R05286, EC 1.2.1.3). Catalysed by aldehyde dehydrogenase (NAD+): styD (BSF38_00050).
- trans-3-Chloro-2-propene-1-ol => trans-3-Chloroallyl aldehyde. trans-3-Chloro-2-propene-1-ol + NAD+ <=> trans-3-Chloroallyl aldehyde + NADH + H+ (R05233, EC 1.1.1.1). Catalysed by alcohol dehydrogenase, propanol-preferring: adhA (BSF38_02030).
- trans-3-Chloroallyl aldehyde => trans-3-Chloroacrylic acid. trans-3-Chloroallyl aldehyde + H2O <=> trans-3-Chloroacrylic acid + 2 H+ (R05237, EC 1.2.1.3). Catalysed by aldehyde dehydrogenase (NAD+): styD.
- cis-3-Chloro-2-propene-1-ol => cis-3-Chloroallyl aldehyde. cis-3-Chloro-2-propene-1-ol + NAD+ <=> cis-3-Chloroallyl aldehyde + NADH + H+ (R05234, EC 1.1.1.1). Catalysed by alcohol dehydrogenase, propanol-preferring: adhA.
- cis-3-Chloroallyl aldehyde => cis-3-Chloroacrylic acid. cis-3-Chloroallyl aldehyde + H2O <=> cis-3-Chloroacrylic acid + 2 H+ (R05238, EC 1.2.1.3). Catalysed by aldehyde dehydrogenase (NAD+): styD.
